Peptidoglycan biosynthesis - Sphingobacterium paramultivorum
KEGG pathway spay00550
Organism: Sphingobacterium paramultivorum (Prokaryotes > Bacteria > Bacteroidota > Sphingobacterium)
Projected from a reference pathway through KEGG orthologs, so not all of it need apply to this organism.
Only part of this genome's gene assignments is listed here.
Class: Metabolism > Glycan biosynthesis and metabolism

Peptidoglycan is a macromolecule made of long aminosugar strands cross-linked by short peptides. It forms the cell wall in bacteria surrounding the cytoplasmic membrane. The glycan strands are typically comprised of repeating N-acetylglucosamine (GlcNAc) and N-acetylmuramic acid (MurNAc) disaccharides. Each MurNAc is linked to a peptide of three to five amino acid residues. Disaccharide subunits are first assembled on the cytoplasmic side of the bacterial membrane on a polyisoprenoid anchor (lipid I and II). Polymerization of disaccharide subunits by transglycosylases and cross-linking of glycan strands by transpeptidases occur on the other side of the membrane. Bacterial cell wall biosynthesis inhibitors form a major class of antibiotics.

Reactions:
UDP-N-acetyl-alpha-D-glucosamine => UDP-N-acetyl-3-(1-carboxyvinyl)-D-glucosamine. Phosphoenolpyruvate + UDP-N-acetyl-alpha-D-glucosamine <=> UDP-N-acetyl-3-(1-carboxyvinyl)-D-glucosamine + Orthophosphate (R00660, EC 2.5.1.7). Catalysed by UDP-N-acetylglucosamine 1-carboxyvinyltransferase: murA (HS960_25590).
